EMBL GEMs Thermovibrio ammonificans HB 1: Arginine and proline metabolism
Organism: Thermovibrio ammonificans HB 1
25 reactions and 21 genes.
The model file names no subsystems; reactions are grouped by the subsystem or pathway that their identifiers have in BiGG, VMH, KEGG or MetaCyc, so a group may be only a fragment of its pathway.

1. 4-aminobutyrate transaminase (ABTA), EC 2.6.1.19
   4-Aminobutanoate + 2-Oxoglutarate → L-Glutamate + Succinic semialdehyde  (cytosol)
   Genes: WP_013538342.1

2. N-acetylglutamate synthase (ACGS), EC 2.3.1.1
   Acetyl-CoA + L-Glutamate → N-Acetyl-L-glutamate + Coenzyme A + H+  (cytosol)
   Genes: WP_013537187.1 or WP_013537759.1

3. Acetylglutamate kinase (ACGK), EC 2.7.2.8
   N-Acetyl-L-glutamate + ATP → N-Acetyl-L-glutamyl 5-phosphate + ADP  (cytosol)
   Genes: WP_013537251.1

4. N-acetyl-g-glutamyl-phosphate reductase (AGPR), EC 1.2.1.38
   N-Acetyl-L-glutamate 5-semialdehyde + Nicotinamide adenine dinucleotide phosphate + Phosphate ⇌ N-Acetyl-L-glutamyl 5-phosphate + H+ + Nicotinamide adenine dinucleotide phosphate - reduced  (cytosol)
   Genes: WP_013537136.1

5. Acetylornithine transaminase (ACOTA), EC 2.6.1.11
   N2-Acetyl-L-ornithine + 2-Oxoglutarate ⇌ N-Acetyl-L-glutamate 5-semialdehyde + L-Glutamate  (cytosol)
   Genes: WP_013537284.1

6. Glutamate 5-kinase (GLU5K), EC 2.7.2.11
   ATP + L-Glutamate → ADP + L-Glutamate 5-phosphate  (cytosol)
   Genes: WP_013538061.1

7. Glutamate-5-semialdehyde dehydrogenase (G5SD), EC 1.2.1.41
   L-Glutamate 5-phosphate + H+ + Nicotinamide adenine dinucleotide phosphate - reduced → L-Glutamate 5-semialdehyde + Nicotinamide adenine dinucleotide phosphate + Phosphate  (cytosol)
   Genes: WP_013538354.1

8. L-glutamate 5-semialdehyde dehydratase (spontaneous) (G5SADs)
   L-Glutamate 5-semialdehyde → 1-Pyrroline-5-carboxylate + H+ + H2O  (cytosol)
   Genes: none (spontaneous)

9. Pyrroline-5-carboxylate reductase (P5CR), EC 1.5.1.2
   1-Pyrroline-5-carboxylate + 2 H+ + Nicotinamide adenine dinucleotide phosphate - reduced → Nicotinamide adenine dinucleotide phosphate + L-Proline  (cytosol)
   Genes: WP_013537965.1

10. Pyrroline-5-carboxylate reductase(nadh) (P5CRx), EC 1.5.99.8
   1-Pyrroline-5-carboxylate + 2 H+ + Nicotinamide adenine dinucleotide - reduced → Nicotinamide adenine dinucleotide + L-Proline  (cytosol)
   Genes: WP_013537965.1

11. Succinate-semialdehyde dehydrogenase (NADP) (SSALy), EC 1.2.1.79
   H2O + Nicotinamide adenine dinucleotide phosphate + Succinic semialdehyde → 2 H+ + Nicotinamide adenine dinucleotide phosphate - reduced + Succinate  (cytosol)
   Genes: WP_013537247.1

12. Acetylornithine deacetylase (ACODA), EC 3.5.1.16
   N2-Acetyl-L-ornithine + H2O → Acetate + Ornithine  (cytosol)

13. Ornithine carbamoyltransferase (OCBT), EC 2.1.3.3
   Carbamoyl phosphate + Ornithine ⇌ L-Citrulline + H+ + Phosphate  (cytosol)
   Genes: WP_013538438.1

14. Argininosuccinate synthase (ARGSS), EC 6.3.4.5
   L-Aspartate + ATP + L-Citrulline → AMP + N(omega)-(L-Arginino)succinate + H+ + Diphosphate  (cytosol)
   Genes: WP_013538117.1

15. Argininosuccinate lyase (ARGSL), EC 4.3.2.1
   N(omega)-(L-Arginino)succinate ⇌ L-Arginine + Fumarate  (cytosol)
   Genes: WP_013536905.1

16. Arginine decarboxylase (ARGDC), EC 4.1.1.19
   L-Arginine + H+ → Agmatine + CO2  (cytosol)

17. Agmatinase (AGMT), EC 3.5.3.11
   Agmatine + H2O → Putrescine + Urea  (cytosol)
   Genes: WP_013537049.1

18. Spermidine synthase (SPMS), EC 2.5.1.16
   S-Adenosylmethioninamine + Putrescine → 5-Methylthioadenosine + H+ + Spermidine  (cytosol)
   Genes: WP_013537050.1

19. 5  methylthioadenosine phosphorylase (MTAP), EC 2.4.2.28
   5-Methylthioadenosine + Phosphate → Adenine + 5-Methylthio-5-deoxy-D-ribose 1-phosphate  (cytosol)
   Genes: WP_013536833.1

20. 5-methylthioribose-1-phosphate isomerase (MTRI), EC 5.3.1.23
   5-Methylthio-5-deoxy-D-ribose 1-phosphate ⇌ 5-Methylthio-5-deoxy-D-ribulose 1-phosphate  (cytosol)
   Genes: WP_013538264.1

21. 5-Methylthio-5-deoxy-D-ribulose 1-phosphate dehydratase (MDRPD), EC 4.2.1.109
   5-Methylthio-5-deoxy-D-ribulose 1-phosphate → H2O + 2,3-diketo-5-methylthio-1-phosphopentane  (cytosol)

22. 2,3-diketo-5-methylthio-1-phosphopentane degradation reaction (DKMPPD3)
   3 H2O + 2 Nicotinamide adenine dinucleotide + 2,3-diketo-5-methylthio-1-phosphopentane → Formate + 4 H+ + 2 Nicotinamide adenine dinucleotide - reduced + Phosphate + 2-keto-4-methylthiobutyrate  (cytosol)

23. Ornithine transaminase (ORNTA), EC 2.6.1.13
   2-Oxoglutarate + Ornithine → L-Glutamate + L-Glutamate 5-semialdehyde  (cytosol)
   Genes: WP_013537284.1

24. Adenosylmethionine decarboxylase (ADMDC), EC 4.1.1.50
   S-Adenosyl-L-methionine + H+ → S-Adenosylmethioninamine + CO2  (cytosol)
   Genes: WP_013537063.1 or WP_013537430.1

25. Carbamoyl-phosphate synthase (glutamine-hydrolysing) (CBPS), EC 6.3.5.5
   2 ATP + L-Glutamine + H2O + Bicarbonate → 2 ADP + Carbamoyl phosphate + L-Glutamate + 2 H+ + Phosphate  (cytosol)
   Genes: WP_013538311.1 or (WP_013536996.1 and WP_013538311.1)